One subsystem of EMBL GEMs Planomicrobium okeanokoites Marseille P2029, a genome-scale metabolic model of Planomicrobium okeanokoites Marseille P2029: 4 reactions and 4 genes.
The model file names no subsystems; reactions are grouped by the subsystem or pathway that their identifiers have in BiGG, VMH, KEGG or MetaCyc, so a group may be only a fragment of its pathway.

1. Adenylate kinase (Inorganic triphosphate), EC 2.7.4.3
   AMP + Inorganic triphosphate <-> ADP + Diphosphate  (cytosol)
   Genes: WP_084242172.1

2. CMP deaminase, EC 3.5.4.12
   CMP + H+ + H2O -> Ammonium + UMP  (cytosol)
   Genes: WP_084246183.1

3. CTP synthase  NH3, EC 6.3.4.2
   ATP + Ammonium + UTP -> ADP + CTP + 2 H+ + Phosphate  (cytosol)
   Genes: WP_084244216.1

4. 5-Methylcytosine aminohydrolase, EC 3.5.4.1
   H+ + H2O + 5-Methylcytosine <-> Ammonium + Thymine  (cytosol)
   Genes: WP_084242156.1

Genes: WP_084242172.1, WP_084246183.1, WP_084244216.1, WP_084242156.1

Subsystem: Nucleotide Metabolism